Photosynthesis > photophosphorylation > chlororespiration > NADH dehydrogenase-like (NDH) complex > subcomplex A > component NdhN
Solanum lycopersicum, MapMan bin assignment (PLAZA 5.0)

Identifier: 1.1.8.1.2.7
Parent bin: Photosynthesis > photophosphorylation > chlororespiration > NADH dehydrogenase-like (NDH) complex > subcomplex A

Genes assigned to this bin (1):
- Solyc09g083150.4
